ABC transporters - Citrobacter tructae
KEGG pathway citz02010
Organism: Citrobacter tructae (Prokaryotes > Bacteria > Enterobacteria > Citrobacter)
Derived from the reference map by orthology, which does not show that the pathway is active here.
Only part of this genome's gene assignments is listed here.
Class: Environmental Information Processing > Membrane transport

The ATP-binding cassette (ABC) transporters form one of the largest known protein families, and are widespread in bacteria, archaea, and eukaryotes. They couple ATP hydrolysis to active transport of a wide variety of substrates such as ions, sugars, lipids, sterols, peptides, proteins, and drugs. The structure of a prokaryotic ABC transporter usually consists of three components; typically two integral membrane proteins each having six transmembrane segments, two peripheral proteins that bind and hydrolyze ATP, and a periplasmic (or lipoprotein) substrate-binding protein. Many of the genes for the three components form operons as in fact observed in many bacterial and archaeal genomes. On the other hand, in a typical eukaryotic ABC transporter, the membrane spanning protein and the ATP-binding protein are fused, forming a multi-domain protein with the membrane-spanning domain (MSD) and the nucleotide-binding domain (NBD).

## Interactions and regulation (reference wiring, genes placed by orthology)
Key: -> activation, -| inhibition, => induced expression, =| repressed expression, --- binding, -+- dissociation, ..> indirect effect, -/- lost interaction, ... state change.
Sulfate/Thiosulfate is linked to the complex of cysA + cysW + cysT + E4Z61_23605 [cysP] (relation type not given)
Orthophosphate is linked to the complex of pstB + pstA + pstC + pstS (relation type not given)
L-Lysine/L-Arginine/L-Ornithine is linked to the complex of argT + hisQ + hisM + hisP (relation type not given)
L-Glutamine is linked to the complex of glnQ + glnP + glnH (relation type not given)
Orthophosphoric monoester is linked to the complex of phnC + phnE + phnD (relation type not given)
L-Histidine is linked to the complex of hisP + hisQ + hisM + hisJ (relation type not given)
Alkanesulfonate is linked to the complex of ssuB + ssuC + E4Z61_09095 [ssuA] (relation type not given)
L-Arginine is linked to the complex of artP + artM (relation type not given)
L-Glutamate/L-Aspartate is linked to the complex of gltL + gltJ + gltK + gltI (relation type not given)
Spermidine/Putrescine is linked to the complex of potA + potB + potC + potD (relation type not given)
Thiamine is linked to the complex of thiQ + thiP (relation type not given)
Fe3+ is linked to E4Z61_02985 [afuC]/E4Z61_11815 [afuC] (relation type not given)
Molybdate is linked to the complex of modF + modC + modB + modA (relation type not given)
L-Cystine is linked to the complex of yecC + tcyL + tcyJ (relation type not given)
L-Amino acid is linked to E4Z61_19195 [aapP] (relation type not given)
Lipoprotein is linked to the complex of lolD + lolC/lolE (relation type not given)
Putrescine is linked to the complex of potI + potG + potF + potH (relation type not given)
Lipopolysaccharide is linked to the complex of E4Z61_19520 [lptB] + lptG + lptF (relation type not given)
Heme is linked to the complex of ccmA + ccmB (relation type not given)
Maltose/Maltodextrin is linked to the complex of malK + malG + malF + malE (relation type not given)
Betaine/Choline/L-Proline is linked to the complex of proV + proW + proX (relation type not given)
Betaine/Choline/L-Proline is linked to E4Z61_02080 [opuA] (relation type not given)
Galactose oligosaccharide/Cyclomaltodextrin/Maltodextrin is linked to malK (relation type not given)
L-Valine/L-Leucine/L-Isoleucine is linked to E4Z61_03000 [livK] (relation type not given)
Mannitol/D-Sorbitol is linked to malK (relation type not given)
D-Methionine is linked to the complex of sfbB + E4Z61_04100 [metQ] (relation type not given)
Oligopeptide is linked to the complex of oppF + oppD + oppC + oppB (relation type not given)
Dipeptide/Heme/5-Aminolevulinate is linked to the complex of dppF + dppD + dppC + dppB (relation type not given)
alpha,alpha-Trehalose/Maltose is linked to malK (relation type not given)
Glutathione is linked to the complex of gsiA + gsiD + gsiC + gsiB (relation type not given)
Phospholipid is linked to the complex of mlaF + mlaE + mlaC + mlaD + mlaB (relation type not given)
Vitamin B12 is linked to the complex of btuD + btuC + btuF (relation type not given)
Coelichelin/Fe-enterobactin is linked to the complex of fepB + fepD + fepC + fepG (relation type not given)
Fe(III)hydroxamate is linked to the complex of fhuD + fhuB + fhuC (relation type not given)
Zinc cation is linked to the complex of znuC + znuB + znuA (relation type not given)
Fe2+/Manganese is linked to the complex of sitB + sitD + sitC (relation type not given)
L-Arabinose is linked to the complex of E4Z61_07875 [araG] + araH + E4Z61_07880 [araF] (relation type not given)
Methyl beta-D-galactoside is linked to the complex of mglA + mglC + mglB (relation type not given)
D-Xylose is linked to the complex of E4Z61_17870 [xylG] + xylH + xylF (relation type not given)
AI-2/D-Ribose/D-Xylose is linked to the complex of rbsA group (rbsA, E4Z61_14945 [rbsA], E4Z61_15175 [rbsA], E4Z61_21465 [rbsA]) + E4Z61_15180 [rbsC] (relation type not given)
D-Galactofuranose is linked to the complex of ytfQ + E4Z61_14360 [ytfR] (relation type not given)
Cobalt ion is linked to the complex of E4Z61_02950 [cbiQ] + cbiM (relation type not given)
Nickel is linked to the complex of E4Z61_02950 [cbiQ] + cbiM (relation type not given)
sn-Glycerol 3-phosphate is linked to the complex of E4Z61_18400 [ugpC] + ugpE + ugpA + ugpB (relation type not given)

## Genes
E4Z61_03000: branched-chain amino acid ABC transporter substrate-binding protein [K01999]
proV (E4Z61_22135): glycine betaine/L-proline ABC transporter ATP-binding protein ProV [K02000; EC 7.6.2.9]
proW (E4Z61_22130): glycine betaine/proline transport system permease protein [K02001]
proX (E4Z61_22125): glycine betaine/proline transport system substrate-binding protein [K02002]
cbiM (E4Z61_02940): cobalt/nickel transport system permease protein [K02007]
E4Z61_02950: energy-coupling factor ABC transporter transmembrane protein [K02008]
E4Z61_02985: ABC transporter ATP-binding protein [K02010; EC 7.2.2.7]
E4Z61_11815: ferric ABC transporter ATP-binding protein [K02010; EC 7.2.2.7]
modC (E4Z61_09785): molybdenum ABC transporter ATP-binding protein ModC [K02017; EC 7.3.2.5]
modB (E4Z61_09790): molybdate transport system permease protein [K02018]
modA (E4Z61_09795): molybdate ABC transporter substrate-binding protein [K02020]
pstB (E4Z61_17045): phosphate ABC transporter ATP-binding protein PstB [K02036; EC 7.3.2.1]
pstC (E4Z61_17035): phosphate transport system permease protein [K02037]
pstA (E4Z61_17040): phosphate transport system permease protein [K02038]
pstS (E4Z61_17030): phosphate transport system substrate-binding protein [K02040]
phnC (E4Z61_15085): phosphonate ABC transporter ATP-binding protein [K02041; EC 7.3.2.2]
phnE (E4Z61_15095): phosphonate transport system permease protein [K02042]
phnD (E4Z61_15090): phosphonate transport system substrate-binding protein [K02044]
cysA (E4Z61_23620): sulfate/thiosulfate ABC transporter ATP-binding protein CysA [K02045; EC 7.3.2.3]
cysT (E4Z61_23610): sulfate/thiosulfate ABC transporter permease CysT [K02046]
cysW (E4Z61_23615): sulfate/thiosulfate ABC transporter permease CysW [K02047]
E4Z61_23605: sulfate ABC transporter substrate-binding protein [K02048]
thiQ (E4Z61_13255): thiamine ABC transporter ATP-binding protein ThiQ [K02062; EC 7.6.2.15]
thiP (E4Z61_13250): thiamine transport system permease protein [K02063]
mlaF (E4Z61_19550): phospholipid/cholesterol/gamma-HCH transport system ATP-binding protein [K02065]
mlaE (E4Z61_19555): phospholipid/cholesterol/gamma-HCH transport system permease protein [K02066]
mlaD (E4Z61_19560): phospholipid/cholesterol/gamma-HCH transport system substrate-binding protein [K02067]
sfbB (E4Z61_10990): virulence-associated ABC transporter ATP-binding protein SfbB [K02071]
E4Z61_04100: methionine ABC transporter substrate-binding protein [K02073]
ccmA (E4Z61_01685): cytochrome c biogenesis heme-transporting ATPase CcmA [K02193; EC 7.6.2.5]
ccmB (E4Z61_01690): heme exporter protein B [K02194]
ccmD (E4Z61_01700): heme exporter protein D [K02196]
tcyJ (E4Z61_08025): L-cystine transport system substrate-binding protein [K02424]
macB (E4Z61_02340): macrolide transport system ATP-binding/permease protein [K05685; EC 7.6.2.-]
modF (E4Z61_09810): molybdate transport system ATP-binding protein [K05776]
ugpB (E4Z61_18385): sn-glycerol 3-phosphate transport system substrate-binding protein [K05813]
ugpA (E4Z61_18390): sn-glycerol 3-phosphate transport system permease protein [K05814]
ugpE (E4Z61_18395): sn-glycerol 3-phosphate transport system permease protein [K05815]
E4Z61_18400: sn-glycerol-3-phosphate import ATP-binding protein UgpC [K05816; EC 7.6.2.10]
E4Z61_02080: ABC transporter ATP-binding protein [K05847; EC 7.6.2.9]
btuC (E4Z61_03865): vitamin B12 transport system permease protein [K06073]
btuD (E4Z61_03875): vitamin B12 ABC transporter ATP-binding protein BtuD [K06074; EC 7.6.2.8]
E4Z61_01625: multidrug ABC transporter permease/ATP-binding protein [K06159]
rbsD (E4Z61_16925): D-ribose pyranase [K06726; EC 5.4.99.62]
btuF (E4Z61_12765): vitamin B12 transport system substrate-binding protein [K06858]
E4Z61_19520: lipopolysaccharide ABC transporter ATP-binding protein [K06861; EC 7.5.2.5]
lptF (E4Z61_14100): lipopolysaccharide export system permease protein [K07091]
mlaB (E4Z61_19570): phospholipid transport system transporter-binding protein [K07122]
mlaC (E4Z61_19565): phospholipid transport system substrate-binding protein [K07323]
lolC (E4Z61_03220): lipoprotein-releasing system permease protein [K09808]
lolE (E4Z61_03230): lipoprotein-releasing system permease protein [K09808]
lolD (E4Z61_03225): lipoprotein-releasing system ATP-binding protein [K09810; EC 7.6.2.-]
ftsX (E4Z61_18335): cell division transport system permease protein [K09811]
ftsE (E4Z61_18330): cell division transport system ATP-binding protein [K09812]
znuA (E4Z61_07685): zinc transport system substrate-binding protein [K09815]
znuB (E4Z61_07695): zinc transport system permease protein [K09816]
znuC (E4Z61_07690): zinc ABC transporter ATP-binding protein ZnuC [K09817; EC 7.2.2.20]
E4Z61_19195: amino acid ABC transporter ATP-binding protein [K09972; EC 7.4.2.1]
artM (E4Z61_02225): arginine transport system permease protein [K09998]
artP (E4Z61_02240): arginine ABC transporter ATP-binding protein ArtP [K10000; EC 7.4.2.1]
gltI (E4Z61_10335): glutamate/aspartate transport system substrate-binding protein [K10001]
gltK (E4Z61_10345): glutamate/aspartate transport system permease protein [K10002]
gltJ (E4Z61_10340): glutamate/aspartate transport system permease protein [K10003]
gltL (E4Z61_10350): glutamate/aspartate ABC transporter ATP binding protein GltL [K10004; EC 7.4.2.1]
tcyL (E4Z61_08015): L-cystine transport system permease protein [K10009]
yecC (E4Z61_08010): L-cystine ABC transporter ATP-binding protein YecC [K10010; EC 7.4.2.1]
argT (E4Z61_01210): lysine/arginine/ornithine transport system substrate-binding protein [K10013]
hisJ (E4Z61_01215): histidine transport system substrate-binding protein [K10014]
hisM (E4Z61_01225): histidine transport system permease protein [K10015]
hisQ (E4Z61_01220): histidine transport system permease protein [K10016]
hisP (E4Z61_01230): histidine ABC transporter ATP-binding protein HisP [K10017; EC 7.4.2.1]
glnH (E4Z61_01040): glutamine transport system substrate-binding protein [K10036]
glnP (E4Z61_01035): glutamine transport system permease protein [K10037]
glnQ (E4Z61_01030): glutamine ABC transporter ATP-binding protein GlnQ [K10038; EC 7.4.2.1]
malE (E4Z61_15465): maltose/maltodextrin transport system substrate-binding protein [K10108]
malF (E4Z61_15470): maltose/maltodextrin transport system permease protein [K10109]
malG (E4Z61_15475): maltose/maltodextrin transport system permease protein [K10110]
malK (E4Z61_15460): multiple sugar transport system ATP-binding protein [K10111; EC 7.5.2.-]
E4Z61_15180: ribose ABC transporter permease [K10440]
E4Z61_14945: sugar ABC transporter ATP-binding protein [K10441; EC 7.5.2.7]
E4Z61_15175: sugar ABC transporter ATP-binding protein [K10441; EC 7.5.2.7]
rbsA (E4Z61_16920): ribose ABC transporter ATP-binding protein RbsA [K10441; EC 7.5.2.7]
E4Z61_21465: sugar ABC transporter ATP-binding protein [K10441; EC 7.5.2.7]
E4Z61_07880: arabinose ABC transporter substrate-binding protein [K10537]
araH (E4Z61_07870): L-arabinose transport system permease protein [K10538]
E4Z61_07875: L-arabinose ABC transporter ATP-binding protein AraG [K10539; EC 7.5.2.12]
mglB (E4Z61_01975): methyl-galactoside transport system substrate-binding protein [K10540]
mglC (E4Z61_01985): methyl-galactoside transport system permease protein [K10541]
mglA (E4Z61_01980): galactose/methyl galactoside ABC transporter ATP-binding protein MglA [K10542; EC 7.5.2.11]
xylF (E4Z61_17875): D-xylose transport system substrate-binding protein [K10543]
xylH (E4Z61_17865): D-xylose transport system permease protein [K10544]
E4Z61_17870: xylose ABC transporter ATP-binding protein [K10545; EC 7.5.2.10]
E4Z61_14360: sugar ABC transporter ATP-binding protein [K10820; EC 7.5.2.9]
oppF (E4Z61_06600): oligopeptide transport system ATP-binding protein [K10823]
fhuC (E4Z61_12800): Fe3+-hydroxamate ABC transporter ATP-binding protein FhuC [K10829; EC 7.2.2.16]
potD (E4Z61_03245): spermidine/putrescine transport system substrate-binding protein [K11069]
potC (E4Z61_03250): spermidine/putrescine transport system permease protein [K11070]
potB (E4Z61_03255): spermidine/putrescine transport system permease protein [K11071]
potA (E4Z61_03260): spermidine/putrescine ABC transporter ATP-binding protein PotA [K11072; EC 7.6.2.11]
potF (E4Z61_09430): putrescine transport system substrate-binding protein [K11073]
potI (E4Z61_09415): putrescine transport system permease protein [K11074]
potH (E4Z61_09420): putrescine transport system permease protein [K11075]
potG (E4Z61_09425): putrescine ABC transporter ATP-binding subunit PotG [K11076; EC 7.6.2.16]
msbA (E4Z61_09205): lipid A ABC transporter ATP-binding protein/permease MsbA [K11085; EC 7.5.2.6]
sitC (E4Z61_21835): manganese/iron transport system permease protein [K11605]
sitD (E4Z61_21830): manganese/iron transport system permease protein [K11606]
sitB (E4Z61_21840): manganese/iron transport system ATP-binding protein [K11607]
lptG (E4Z61_14095): lipopolysaccharide export system permease protein [K11720]
dppB (E4Z61_18015): dipeptide transport system permease protein [K12369]
dppC (E4Z61_18020): dipeptide transport system permease protein [K12370]
dppD (E4Z61_18025): dipeptide transport system ATP-binding protein [K12371]
dppF (E4Z61_18030): dipeptide transport system ATP-binding protein [K12372]
gsiB (E4Z61_01140): glutathione transport system substrate-binding protein [K13889]
gsiC (E4Z61_01145): glutathione transport system permease protein [K13890]
gsiD (E4Z61_01150): glutathione transport system permease protein [K13891]
gsiA (E4Z61_01135): glutathione transport system ATP-binding protein [K13892]
yejF (E4Z61_01795): microcin C transport system ATP-binding protein [K13896]
E4Z61_09095: sulfonate ABC transporter substrate-binding protein [K15553]
ssuC (E4Z61_09105): aliphatic sulfonate ABC transporter permease SsuC [K15554]
ssuB (E4Z61_09110): aliphatic sulfonates ABC transporter ATP-binding protein [K15555; EC 7.6.2.14]
oppB (E4Z61_06615): oligopeptide transport system permease protein [K15581]
oppC (E4Z61_06610): oligopeptide transport system permease protein [K15582]
oppD (E4Z61_06605): oligopeptide transport system ATP-binding protein [K15583]
cydC (E4Z61_09365): ATP-binding cassette, subfamily C, bacterial CydC [K16012]
cydD (E4Z61_09360): ATP-binding cassette, subfamily C, bacterial CydD [K16013]
sapA (E4Z61_05920): cationic peptide transport system substrate-binding protein [K19226]
sapB (E4Z61_05925): cationic peptide transport system permease protein [K19227]
sapC (E4Z61_05930): cationic peptide transport system permease protein [K19228]
sapD (E4Z61_05935): cationic peptide transport system ATP-binding protein [K19229]
sapF (E4Z61_05940): cationic peptide transport system ATP-binding protein [K19230]
E4Z61_16130: sulfate ABC transporter substrate-binding protein [K23163]
fepB (E4Z61_10630): ferric enterobactin transport system substrate-binding protein [K23185]
fepD (E4Z61_10640): iron-siderophore transport system permease protein [K23186]
fepG (E4Z61_10645): iron-siderophore transport system permease protein [K23187]
fepC (E4Z61_10650): iron-enterobactin ABC transporter ATP-binding protein [K23188; EC 7.2.2.17, 7.2.2.-]
fhuD (E4Z61_12795): ferric hydroxamate transport system substrate-binding protein [K23227]
fhuB (E4Z61_12790): ferric hydroxamate transport system permease protein [K23228]
ytfQ (E4Z61_14365): galactofuranose transport system substrate-binding protein [K23508]
